Homologous recombination - Xanthomonas fragariae
KEGG pathway xfr03440
Organism: Xanthomonas fragariae (Prokaryotes > Bacteria > other Gammaproteobacteria > Xanthomonas)
Projected from a reference pathway through KEGG orthologs, so not all of it need apply to this organism.
Class: Genetic Information Processing > Replication and repair

Homologous recombination (HR) is essential for the accurate repair of DNA double-strand breaks (DSBs), potentially lethal lesions. HR takes place in the late S-G2 phase of the cell cycle and involves the generation of a single-stranded region of DNA, followed by strand invasion, formation of a Holliday junction, DNA synthesis using the intact strand as a template, branch migration and resolution. It is investigated that RecA/Rad51 family proteins play a central role. The breast cancer susceptibility protein Brca2 and the RecQ helicase BLM (Bloom syndrome mutated) are tumor suppressors that maintain genome integrity, at least in part, through HR.

Genes:
BER92_09390: single-stranded-DNA-specific exonuclease RecJ [K07462; EC 3.1.-.-]
BER92_13355: single-stranded DNA-binding protein [K03111]
BER92_00020: DNA replication/repair protein RecF [K03629]
BER92_06985: DNA repair protein RecO [K03584]
BER92_14075: recombination protein RecR [K06187]
BER92_11045: recombinase RecA [K03553]
BER92_01640: DNA polymerase I [K02335; EC 2.7.7.7]
BER92_14470: Holliday junction DNA helicase RuvA [K03550]
BER92_14460: Holliday junction DNA helicase RuvB [K03551; EC 5.6.2.4]
BER92_14475: crossover junction endodeoxyribonuclease RuvC [K01159; EC 3.1.21.10]
BER92_03600: ATP-dependent DNA helicase RecG [K03655; EC 5.6.2.4]
BER92_19190: exodeoxyribonuclease V subunit beta [K03582; EC 3.1.11.5]
BER92_19195: exodeoxyribonuclease V subunit gamma [K03583; EC 3.1.11.5]
BER92_19185: exodeoxyribonuclease V subunit alpha [K03581; EC 3.1.11.5]
BER92_06360: DNA polymerase III subunit alpha [K02337; EC 2.7.7.7]
BER92_00010: DNA polymerase III subunit beta [K02338; EC 2.7.7.7]
BER92_14085: DNA polymerase III subunit gamma/tau [K02343; EC 2.7.7.7]
BER92_12810: DNA polymerase III subunit delta [K02340; EC 2.7.7.7]
BER92_13980: DNA polymerase III subunit delta' [K02341; EC 2.7.7.7]
BER92_14150: DNA polymerase III subunit epsilon [K02342; EC 2.7.7.7]
BER92_04295: DNA polymerase III subunit chi [K02339; EC 2.7.7.7]
BER92_00195: primosomal protein N' [K04066; EC 5.6.2.4]
